# DNA damage response > DNA repair mechanisms

Organism: Galdieria sulphuraria
Source: MapMan bin assignment (Mercator4 X4, Ensembl Plants 39)

DNA damage response > DNA repair mechanisms > photoreactivation (2):
Gasu_27690 Gasu_54670

DNA damage response > DNA repair mechanisms > base excision repair (BER) (9):
Gasu_05140 Gasu_24250 Gasu_24280 Gasu_28920 Gasu_29220 Gasu_42540 Gasu_48480 Gasu_49160 Gasu_60210

DNA damage response > DNA repair mechanisms > nucleotide excision repair (NER) (10):
- Gasu_06410 (centrin-2)
- Gasu_15380 (transcription initiation factor TFIIH subunit H2)
- Gasu_15950 (DNA damage-binding protein 1)
- Gasu_19890 (DNA excision repair protein ERCC-3)
- Gasu_24920 (nucleotide excision repair complex subunit XPC-like protein)
- Gasu_31270 (DNA excision repair protein ERCC-2)
- Gasu_43640 (transcription initiation factor TFIIH subunit H1)
- Gasu_48900 (TFIIH basal transcription factor complex TTD-A subunit)
- Gasu_49010 (DNA excision repair protein ERCC-2)
- Gasu_51510 (DNA damage-binding protein 2)

DNA damage response > DNA repair mechanisms > mismatch repair (MMR) (4):
Gasu_29550, Gasu_05100, Gasu_26500, Gasu_22900

DNA damage response > DNA repair mechanisms > nonhomologous end-joining repair (NHEJ) (3):
- Gasu_38930 (DNA ligase 4)
- Gasu_12600 (ATP-dependent DNA helicase 2 subunit 2)
- Gasu_28150 (ATP-dependent DNA helicase 2 subunit 1)

DNA damage response > DNA repair mechanisms > homologous recombination repair (HR) (8):
Gasu_41340, Gasu_41540, Gasu_21610, Gasu_43040, Gasu_54170, Gasu_33630, Gasu_10060, Gasu_50290

Identifier: 14.5
Parent bin: DNA damage response
Child terms with annotated genes: DNA damage response > DNA repair mechanisms > photoreactivation (2); DNA damage response > DNA repair mechanisms > base excision repair (BER) (9); DNA damage response > DNA repair mechanisms > nucleotide excision repair (NER) (10); DNA damage response > DNA repair mechanisms > mismatch repair (MMR) (4); DNA damage response > DNA repair mechanisms > nonhomologous end-joining repair (NHEJ) (3); DNA damage response > DNA repair mechanisms > homologous recombination repair (HR) (8)
